# Glutathione metabolism - Methanosphaerula palustris
KEGG pathway mpl00480
Organism: Methanosphaerula palustris (Prokaryotes > Archaea > Methanobacteriota > Methanosphaerula)
Derived from the reference map by orthology, which does not show that the pathway is active here.
Class: Metabolism > Metabolism of other amino acids

Reactions
NADPH + Glutathione disulfide => NADP+ + Glutathione. 2 Glutathione + NADP+ <=> Glutathione disulfide + NADPH + H+ (R00115, EC 1.8.1.7). Catalysed by glutathione reductase (NADPH): Mpal_0666.
L-Ornithine => Putrescine. L-Ornithine <=> Putrescine + CO2 (R00670, EC 4.1.1.17). Catalysed by ornithine decarboxylase: Mpal_2447.
